One subsystem of AGORA2 Micromonospora aurantiaca ATCC 27029, a genome-scale metabolic model of Micromonospora aurantiaca ATCC 27029, version 2.01: 20 reactions and 35 genes.
Reactions are grouped by the subsystem they have in other AGORA2 strains.

1. aspartate kinase, irreversible
   L-aspartate + ATP → 4-Phospho-L-aspartate + ADP  (cytoplasm)
   Genes: 644283.3.2609.peg

2. aspartate-semialdehyde dehydrogenase, EC 1.2.1.11
   L-Aspartate 4-semialdehyde + NADP+ + phosphate ⇌ 4-Phospho-L-aspartate + H+ + NADPH  (cytoplasm)
   Genes: 644283.3.1345_2.peg or 644283.3.2608_2.peg

3. Choline sulfate sulfohydrolase, EC 3.1.6.6
   Choline sulfate + H2O → Choline + H+ + sulfate  (cytoplasm)
   Genes: g.2745.peg.2299

4. choline dehydrogenase, EC 1.1.1.-, 1.1.1.1
   Choline + NAD+ → betaine aldehyde + H+ + NADH  (cytoplasm)
   Genes: g.2745.peg.3164 or g.2745.peg.2405 or g.2745.peg.1430 or g.2745.peg.1246 or g.2745.peg.5960 or g.2745.peg.4998 or g.2745.peg.1752 or g.2745.peg.3938

5. pro-D[c]:oxygen oxidoreductase (deaminating), EC 1.4.3.3
   O2 + D-proline → 1-pyrroline-2-carboxylate + Hydrogen peroxide + H+  (cytoplasm)
   Genes: g.2745.peg.1548

6. homoserine dehydrogenase (NADH), EC 1.1.1.3
   L-homoserine + NAD+ ⇌ L-Aspartate 4-semialdehyde + H+ + NADH  (cytoplasm)
   Genes: 644283.3.5015.peg

7. homoserine dehydrogenase (NADPH), EC 1.1.1.3
   L-homoserine + NADP+ ⇌ L-Aspartate 4-semialdehyde + H+ + NADPH  (cytoplasm)
   Genes: 644283.3.5015.peg

8. homoserine kinase, EC 2.7.1.39
   ATP + L-homoserine → ADP + H+ + O-phosphonato-L-homoserine(2-)  (cytoplasm)
   Genes: 644283.3.5010_6.peg

9. Threonine Synthase, EC 4.2.3.1
   H2O + O-phosphonato-L-homoserine(2-) → phosphate + L-threonine  (cytoplasm)
   Genes: 644283.3.27.peg or 644283.3.4713.peg or 644283.3.5014.peg

10. Threonine aldolase
   L-threonine → Acetaldehyde + Glycine  (cytoplasm)
   Genes: 644283.3.5968.peg

11. glycine-cleavage complex, EC 1.4.4.2
   Glycine + H+ + Lipoylprotein → S-Aminomethyldihydrolipoylprotein + CO2  (cytoplasm)
   Genes: g.2745.peg.2056

12. glycine cleavage complex, EC 2.1.2.10
   S-Aminomethyldihydrolipoylprotein + 5,6,7,8-Tetrahydrofolate → Dihydrolipolprotein + 5,10-Methylenetetrahydrofolate + Ammonium  (cytoplasm)
   Genes: (g.2745.peg.2106 and g.2745.peg.4627) or g.2745.peg.4676

13. glycine-cleavage complex, EC 1.8.1.4
   Dihydrolipolprotein + NAD+ → H+ + Lipoylprotein + NADH  (cytoplasm)
   Genes: g.2745.peg.6198 or (g.2745.peg.2056 and g.2745.peg.2106) or (unknown gene and g.2745.peg.2106 and unknown gene)

14. Glycine Hydroxymethyltransferase, Reversible, EC 2.1.2.1
   L-serine + 5,6,7,8-Tetrahydrofolate ⇌ Glycine + H2O + 5,10-Methylenetetrahydrofolate  (cytoplasm)
   Genes: 644283.3.394.peg or 644283.3.4997.peg

15. L-Threonine Deaminase, EC 4.3.1.19
   L-threonine → 2-Oxobutanoate + Ammonium  (cytoplasm)
   Genes: 644283.3.1650_2.peg

16. 3-Phospho-D-glycerateNAD+ 2-oxidoreductase, EC 1.1.1.95
   3-Phospho-D-glycerate + NAD+ ⇌ 3-phosphonatooxypyruvate(3-) + H+ + NADH  (cytoplasm)
   Genes: 644283.3.159.peg or 644283.3.188.peg

17. Phosphoserine Transaminase, EC 2.6.1.52
   3-phosphonatooxypyruvate(3-) + L-glutamate → 2-Oxoglutarate + O-Phospho-L-serine  (cytoplasm)
   Genes: 644283.3.5871_2.peg

18. Phosphoserine Phosphatase (L-Serine), EC 3.1.3.3
   H2O + O-Phospho-L-serine → phosphate + L-serine  (cytoplasm)
   Genes: 644283.3.2198_4.peg or 644283.3.2781_4.peg or 644283.3.5142_10.peg

19. L-Serine hydro-lyase (adding homocysteine)
   Hydrogen sulfide + L-serine → L-cysteine + H2O  (cytoplasm)
   Genes: g.2745.peg.6296

20. phosphoserine phosphatase (d_Serine), EC 3.1.3.3
   H2O + D-O-Phosphoserine → phosphate + D-serine  (cytoplasm)
   Genes: g.2745.peg.2591

Genes: 644283.3.1345_2.peg, 644283.3.2608_2.peg, 644283.3.2609.peg, g.2745.peg.3164, g.2745.peg.2405, g.2745.peg.1430, g.2745.peg.1246, g.2745.peg.5960, g.2745.peg.4998, g.2745.peg.1752, g.2745.peg.3938, g.2745.peg.2299, g.2745.peg.6296, g.2745.peg.1548, g.2745.peg.2056, g.2745.peg.2106, g.2745.peg.4627, g.2745.peg.4676, g.2745.peg.6198, 644283.3.394.peg, 644283.3.4997.peg, 644283.3.5015.peg, 644283.3.5010_6.peg, 644283.3.159.peg, 644283.3.188.peg, 644283.3.5871_2.peg, g.2745.peg.2591, 644283.3.2198_4.peg, 644283.3.2781_4.peg, 644283.3.5142_10.peg, 644283.3.5968.peg, 644283.3.1650_2.peg, 644283.3.27.peg, 644283.3.4713.peg, 644283.3.5014.peg

Subsystem: Glycine, serine, alanine, and threonine metabolism